Organism: Vibrio brasiliensis LMG 20546. Proteins placed by automatic annotation (unreviewed entries).

Other members. Genes: VIBR0546_16596 (E8LVZ0)

Pathway: sucrose metabolism (glycan biosynthesis) in Vibrio brasiliensis LMG 20546.
